AGORA2 Bacteroides thetaiotaomicron ERR1022331: Cholesterol metabolism
Organism: Bacteroides thetaiotaomicron ERR1022331
4 reactions and 3 genes.

1. Dimethylallyltranstransferase, EC 2.5.1.1
   Dimethylallyl diphosphate + Isopentenyl diphosphate -> Geranyl diphosphate + Diphosphate  (cytosol)
   Genes: unknown gene and ERR1022331.contigs.RAST.CDS.1430 and unknown genes

2. Geranyltranstransferase, EC 2.5.1.10
   Geranyl diphosphate + Isopentenyl diphosphate -> Farnesyl diphosphate + Diphosphate  (cytosol)
   Genes: unknown gene and ERR1022331.contigs.RAST.CDS.1430 and unknown genes

3. Farnesyltranstransferase, EC 2.5.1.29
   Farnesyl diphosphate + Isopentenyl diphosphate -> 2-trans,6-trans,10-trans-geranylgeranyl diphosphate(3-) + Diphosphate  (cytosol)
   Genes: ERR1022331.contigs.RAST.CDS.1430

4. Farnesyltranstransferase (Trans, Trans, Cis-Geranylgeranyl Diphosphate-Generating), EC 2.5.1.-
   Farnesyl diphosphate + Isopentenyl diphosphate -> Diphosphate + trans,trans,cis-Geranylgeranyl diphosphate  (cytosol)
   Genes: ERR1022331.contigs.RAST.CDS.1607 or ERR1022331.contigs.RAST.CDS.2912

Genes: ERR1022331.contigs.RAST.CDS.1430, ERR1022331.contigs.RAST.CDS.1607, ERR1022331.contigs.RAST.CDS.2912